Pantothenate and CoA biosynthesis - Anoxybacter fermentans
KEGG pathway aft00770
Organism: Anoxybacter fermentans (Prokaryotes > Bacteria > Clostridia > Anoxybacter)
Genes are placed on KEGG's reference pathway by orthology. The organism may not use every step.
Only part of this genome's gene assignments is listed here.
Class: Metabolism > Metabolism of cofactors and vitamins

Coenzyme A biosynthesis, pantothenate => CoA (module M00120, complete in this genome)
1) Pantothenate => D-4'-Phosphopantothenate. Reaction R03018.
2) D-4'-Phosphopantothenate => (R)-4'-Phosphopantothenoyl-L-cysteine. CTP + D-4'-Phosphopantothenate + L-Cysteine <=> CMP + Diphosphate + (R)-4'-Phosphopantothenoyl-L-cysteine (R04231, EC 6.3.2.5). Catalysed by phosphopantothenoylcysteine decarboxylase / phosphopantothenate---cysteine ligase: BBF96_05935.
3) (R)-4'-Phosphopantothenoyl-L-cysteine => Pantetheine 4'-phosphate. (R)-4'-Phosphopantothenoyl-L-cysteine <=> Pantetheine 4'-phosphate + CO2 (R03269, EC 4.1.1.36). Catalysed by phosphopantothenoylcysteine decarboxylase / phosphopantothenate---cysteine ligase: BBF96_05935.
4) Pantetheine 4'-phosphate <=> Dephospho-CoA. ATP + Pantetheine 4'-phosphate <=> Diphosphate + Dephospho-CoA (R03035, EC 2.7.7.3). Catalysed by pantetheine-phosphate adenylyltransferase: BBF96_05365.
5) Dephospho-CoA => CoA. Reaction R00130.

Further reactions
- 3-Methyl-2-oxobutanoic acid => 2-Dehydropantoate. 5,10-Methylenetetrahydrofolate + 3-Methyl-2-oxobutanoic acid + H2O <=> Tetrahydrofolate + 2-Dehydropantoate (R01226, EC 2.1.2.11). Catalysed by 3-methyl-2-oxobutanoate hydroxymethyltransferase: BBF96_15510.
- L-Aspartate => beta-Alanine. L-Aspartate <=> beta-Alanine + CO2 (R00489, EC 4.1.1.11). Catalysed by aspartate 1-decarboxylase: BBF96_15520.

Modules complete in this genome
- Coenzyme A biosynthesis, pantothenate => CoA (M00120)
